Lipoprotein biosynthesis (signal peptide cleavage) in Caproicibacterium amylolyticum

Class: Protein modification. Proteins placed by automatic annotation (unreviewed entries).

Other members. Genes: lspA (H6X83_05565, A0A7G9WK71)
